A KEGG organism pathway
Organism: Candida dubliniensis (Eukaryotes > Fungi > Ascomycetes > Pichiomycetes)
Derived from the reference map by orthology, which does not show that the pathway is active here.

Reactions
D-Glucuronate <=> L-Gulonate. L-Gulonate + NADP+ <=> D-Glucuronate + NADPH + H+ (R01481, EC 1.1.1.2). Catalysed by alcohol dehydrogenase (NADP+): CD36_62710.
Xylitol <=> D-Xylulose. Xylitol + NAD+ <=> D-Xylulose + NADH + H+ (R01896, EC 1.1.1.9). Catalysed by D-xylulose reductase: XYL2 (CD36_35570).
D-Xylulose <=> D-Xylulose 5-phosphate. ATP + D-Xylulose <=> ADP + D-Xylulose 5-phosphate (R01639, EC 2.7.1.17). Catalysed by xylulokinase: CD36_44960.
D-Glucose 1-phosphate => UDP-glucose. UTP + D-Glucose 1-phosphate <=> Diphosphate + UDP-glucose (R00289, EC 2.7.7.9). Catalysed by UTP--glucose-1-phosphate uridylyltransferase: CD36_30070.
Xylitol <=> D-Xylose. Xylitol + NADP+ <=> D-Xylose + NADPH + H+ (R01431, EC 1.1.1.307, 1.1.1.431). Catalysed by D-xylose reductase: XYRA (CD36_52690).
D-Xylose => D-Xylonolactone. D-Xylose + NADP+ <=> D-Xylonolactone + NADPH + H+ (R01430, EC 1.1.1.179). Catalysed by dihydrodiol dehydrogenase / D-xylose 1-dehydrogenase (NADP): CD36_15820.
D-Xylose => Xylitol. Xylitol + NAD+ <=> D-Xylose + NADH + H+ (R09477, EC 1.1.1.307, 1.1.1.430). Catalysed by D-xylose reductase: XYRA.
2-Dehydro-3-deoxy-D-gluconate <=> (4S)-4,6-Dihydroxy-2,5-dioxohexanoate. 2-Dehydro-3-deoxy-D-gluconate + NAD+ <=> (4S)-4,6-Dihydroxy-2,5-dioxohexanoate + NADH + H+ (R01542, EC 1.1.1.127). Catalysed by 2-dehydro-3-deoxy-D-gluconate 5-dehydrogenase: CD36_64400.
D-Ribulose 5-phosphate <=> D-Xylulose 5-phosphate (R01529, EC 5.1.3.1). Catalysed by ribulose-phosphate 3-epimerase: CD36_70360.
D-Ribulose <=> D-Ribulose 5-phosphate. ATP + D-Ribulose <=> ADP + D-Ribulose 5-phosphate (R01526, EC 2.7.1.47). Catalysed by D-ribulokinase: CD36_42520.
D-Arabitol <=> D-Ribulose. D-Arabitol + NAD+ <=> D-Ribulose + NADH + H+ (R07134, EC 1.1.1.250). Catalysed by D-arabinitol 2-dehydrogenase: ARD1 (CD36_60100).

This pathway is Pentose and glucuronate interconversions - Candida dubliniensis.
KEGG pathway cdu00040
Class: Metabolism > Carbohydrate metabolism
